Tetrahydrofolate biosynthesis in Pseudomonas bharatica CSV86

Class: Cofactor biosynthesis. Proteins placed by automatic annotation (unreviewed entries).

Sub-pathway: 2-amino-4-hydroxy-6-hydroxymethyl-7,8-dihydropteridine diphosphate from 7,8-dihydroneopterin triphosphate
Step 3 of 4: dihydroneopterin aldolase (EC 4.1.2.25); 7,8-dihydroneopterin epimerase (EC 5.1.99.8). Genes: folB (CSV86_028595, L1LWD6)
  7,8-dihydroneopterin = 6-hydroxymethyl-7,8-dihydropterin + glycolaldehyde [RHEA:10540]
  7,8-dihydroneopterin = 7,8-dihydromonapterin [RHEA:45328]

Sub-pathway: 7,8-dihydrofolate from 2-amino-4-hydroxy-6-hydroxymethyl-7,8-dihydropteridine diphosphate and 4-aminobenzoate
Step 1 of 2: dihydropteroate synthase (EC 2.5.1.15). Genes: folP (CSV86_030185, L1LVV4)
  (7,8-dihydropterin-6-yl)methyl diphosphate + 4-aminobenzoate = 7,8-dihydropteroate + diphosphate [RHEA:19949]

Not placed at a step:
Other members. Genes: folK (CSV86_028600, L1LVZ3), folK (CSV86_030075, L1LWE5)
